Lipopolysaccharide Biosynthesis / Recycling in Dickeya solani IPO 2222
Subsystem of EMBL GEMs Dickeya solani IPO 2222, a genome-scale metabolic model of Dickeya solani IPO 2222. It holds 61 reactions and 46 genes.
The model file names no subsystems; reactions are grouped by the subsystem or pathway that their identifiers have in BiGG, VMH, KEGG or MetaCyc, so a group may be only a fragment of its pathway.

1. Enterobacterial common antigen transferase (flippase, cytoplasm to periplasm)
   Undecaprenyl-diphospho N-acetylglucosamine-N-acetylmannosaminuronate-N-acetamido-4,6-dideoxy-D-galactose [cytosol] => Undecaprenyl-diphospho N-acetylglucosamine-N-acetylmannosaminuronate-N-acetamido-4,6-dideoxy-D-galactose [periplasm]
   Genes: wzxE [WP_022635254_1]

2. Enterobacterial common antigen polymerase (periplasm)
   2 Undecaprenyl-diphospho N-acetylglucosamine-N-acetylmannosaminuronate-N-acetamido-4,6-dideoxy-D-galactose => (enterobacterial common antigen)x2 undecaprenyl-diphosphate + H+ + Undecaprenyl diphosphate  (periplasm)
   Genes: wzyE [WP_022635252_1] and wzzE [WP_022635259_1]

3. Enterobacterial common antigen polymerase (periplasm)
   (enterobacterial common antigen)x2 undecaprenyl-diphosphate + Undecaprenyl-diphospho N-acetylglucosamine-N-acetylmannosaminuronate-N-acetamido-4,6-dideoxy-D-galactose => (enterobacterial common antigen)x3 undecaprenyl-diphosphate + H+ + Undecaprenyl diphosphate  (periplasm)
   Genes: wzyE [WP_022635252_1] and wzzE [WP_022635259_1]

4. Enterobacterial common antigen polymerase (periplasm)
   (enterobacterial common antigen)x3 undecaprenyl-diphosphate + Undecaprenyl-diphospho N-acetylglucosamine-N-acetylmannosaminuronate-N-acetamido-4,6-dideoxy-D-galactose => (enterobacterial common antigen)x4 undecaprenyl-diphosphate + H+ + Undecaprenyl diphosphate  (periplasm)
   Genes: wzyE [WP_022635252_1] and wzzE [WP_022635259_1]

5. Enterobacterial common antigen (x4) O-antigen ligase (periplasm)
   Core oligosaccharide lipid A + (enterobacterial common antigen)x4 undecaprenyl-diphosphate => (enterobacterial common antigen)x4 core oligosaccharide lipid A + H+ + Undecaprenyl diphosphate  (periplasm)

6. Enterobacterial common antigen (x4) core oligosaccharide lipid A transport via ABC system (periplasm to extracellular)
   ATP [cytosol] + H2O [cytosol] + (enterobacterial common antigen)x4 core oligosaccharide lipid A [periplasm] => ADP [cytosol] + H+ [cytosol] + Phosphate [cytosol] + (enterobacterial common antigen)x4 core oligosaccharide lipid A [extracellular space]
   Genes: lptC [WP_013316009_1] and lptB [WP_022631820_1] and lptA [WP_022631821_1] and lptF [WP_022631914_1] and lptG [WP_022631915_1]

7. Lipid A core kinase (periplasm)
   Core oligosaccharide lipid A + Undecaprenyl diphosphate => Core oligosaccharide lipid A diphosphate + Undecaprenyl phosphate  (periplasm)
   Genes: A4U42_RS18150 [WP_022633264_1]

8. Core oligosaccharide lipid A diphosphate transport via ABC system (periplasm to extracellular)
   ATP [cytosol] + H2O [cytosol] + Core oligosaccharide lipid A diphosphate [periplasm] => ADP [cytosol] + H+ [cytosol] + Phosphate [cytosol] + Core oligosaccharide lipid A diphosphate [extracellular space]
   Genes: lptC [WP_013316009_1] and lptB [WP_022631820_1] and lptA [WP_022631821_1] and lptF [WP_022631914_1] and lptG [WP_022631915_1]

9. Undecaprenyl phosphate transport (cytoplasm to periplasm)
   Undecaprenyl phosphate [periplasm] => Undecaprenyl phosphate [cytosol]

10. Undecaprenyl phosphate-L-Ara4FN transferase
   Undecaprenyl phosphate + Uridine 5''-diphospho-{beta}-4-deoxy-4-formamido-L-arabinose => Undecaprenyl phosphate-4-amino-4-formyl-L-arabinose + UDP  (cytosol)
   Genes: arnC [WP_022635512_1]

11. Undecaprenyl phosphate-L-Ara4FN formylase
   H2O + Undecaprenyl phosphate-4-amino-4-formyl-L-arabinose => Formate + Undecaprenyl phosphate-4-amino-4-deoxy-L-arabinose  (cytosol)
   Genes: arnD [WP_022635514_1]

12. Transport (cytoplasm to periplasm)
   Undecaprenyl phosphate-4-amino-4-deoxy-L-arabinose [cytosol] => Undecaprenyl phosphate-4-amino-4-deoxy-L-arabinose [periplasm]
   Genes: arnE [WP_022635516_1] and arnF [WP_022635517_1]

13. 4-amino-4-deoxy-L-arabinotransferase (LPS lipid A modification, periplasmic face of membrane))
   Core oligosaccharide lipid A + Undecaprenyl phosphate-4-amino-4-deoxy-L-arabinose => 4-Amino-4-deoxy-L-arabinose modified core oligosaccharide lipid A + Undecaprenyl phosphate  (periplasm)
   Genes: arnT [WP_022635515_1]

14. Arabinose modified core oligosaccharide lipid A transport via ABC system (periplasm to extracellular)
   ATP [cytosol] + H2O [cytosol] + 4-Amino-4-deoxy-L-arabinose modified core oligosaccharide lipid A [periplasm] => ADP [cytosol] + H+ [cytosol] + Phosphate [cytosol] + 4-Amino-4-deoxy-L-arabinose modified core oligosaccharide lipid A [extracellular space]
   Genes: lptC [WP_013316009_1] and lptB [WP_022631820_1] and lptA [WP_022631821_1] and lptF [WP_022631914_1] and lptG [WP_022631915_1]

15. KDO(2)-lipid IV A transport via ABC system (periplasm to extracellular)
   ATP [cytosol] + H2O [cytosol] + KDO(2)-lipid IV(A) [periplasm] => ADP [cytosol] + H+ [cytosol] + Phosphate [cytosol] + KDO(2)-lipid IV(A) [extracellular space]
   Genes: lptC [WP_013316009_1] and lptB [WP_022631820_1] and lptA [WP_022631821_1] and lptF [WP_022631914_1] and lptG [WP_022631915_1]

16. 3-deoxy -D-manno-octulosonic -acid 8-phosphate synthase, EC 2.5.1.55
   D-Arabinose 5-phosphate + H2O + Phosphoenolpyruvate => 3-Deoxy-D-manno-octulosonate 8-phosphate + Phosphate  (cytosol)
   Genes: kdsA [WP_022633607_1]

17. 3-deoxy-manno-octulosonate-8-phosphatase, EC 3.1.3.45
   H2O + 3-Deoxy-D-manno-octulosonate 8-phosphate => 3-Deoxy-D-manno-2-octulosonate + Phosphate  (cytosol)
   Genes: kdsC [WP_022631822_1]

18. 3-deoxy-manno-octulosonate cytidylyltransferase, EC 2.7.7.38
   CTP + 3-Deoxy-D-manno-2-octulosonate => CMP-3-deoxy-D-manno-octulosonate + Diphosphate  (cytosol)
   Genes: kdsB [WP_022633387_1]

19. 3-deoxy-D-manno-octulosonic acid transferase, EC 2.4.99.12
   CMP-3-deoxy-D-manno-octulosonate + 2,3,2'3'-Tetrakis(beta-hydroxymyristoyl)-D-glucosaminyl-1,6-beta-D-glucosamine 1,4'-bisphosphate => CMP + H+ + KDO-lipid IV(A)  (cytosol)
   Genes: waaA [WP_023638046_1]

20. 3-deoxy-D-manno-octulosonic acid transferase, EC 2.4.99.13
   CMP-3-deoxy-D-manno-octulosonate + KDO-lipid IV(A) => CMP + H+ + KDO(2)-lipid IV(A)  (cytosol)
   Genes: waaA [WP_023638046_1]

21. Endotoxin Synthesis (lauroyl transferase), EC 2.3.1.241
   Dodecanoyl-ACP (n-C12:0ACP) + KDO(2)-lipid IV(A) => Acyl carrier protein + KDO(2)-lipid IV(A) with laurate  (cytosol)
   Genes: A4U42_RS01075 [WP_023637880_1]

22. UDP-N-acetylglucosamine acyltransferase, EC 2.3.1.129
   (R)-3-Hydroxytetradecanoyl-[acyl-carrier protein] + UDP-N-acetyl-D-glucosamine <=> Acyl carrier protein + UDP-3-O-(3-hydroxytetradecanoyl)-N-acetylglucosamine  (cytosol)
   Genes: lpxA [WP_022632461_1] or (acpP [WP_012765204_1] and lpxA [WP_022632461_1])

23. UDP-3-O-acetylglucosamine deacetylase, EC 3.5.1.108
   H2O + UDP-3-O-(3-hydroxytetradecanoyl)-N-acetylglucosamine => Acetate + UDP-3-O-(3-hydroxytetradecanoyl)-D-glucosamine  (cytosol)
   Genes: lpxC [WP_022634863_1]

24. UDP-3-O-(3-hydroxymyristoyl)glucosamine acyltransferase, EC 2.3.1.191
   (R)-3-Hydroxytetradecanoyl-[acyl-carrier protein] + UDP-3-O-(3-hydroxytetradecanoyl)-D-glucosamine => Acyl carrier protein + H+ + UDP-2,3-bis(3-hydroxytetradecanoyl)glucosamine  (cytosol)
   Genes: lpxD [WP_022632459_1]

25. Lipid A disaccaride synthase, EC 2.4.1.182
   2,3-Bis(3-hydroxytetradecanoyl)-beta-D-glucosaminyl 1-phosphate + UDP-2,3-bis(3-hydroxytetradecanoyl)glucosamine => H+ + Lipid A Disaccharide + UDP  (cytosol)
   Genes: lpxB [WP_022632462_1]

26. Tetraacyldisaccharide 4'kinase, EC 2.7.1.130
   ATP + Lipid A Disaccharide => ADP + H+ + 2,3,2'3'-Tetrakis(beta-hydroxymyristoyl)-D-glucosaminyl-1,6-beta-D-glucosamine 1,4'-bisphosphate  (cytosol)
   Genes: lpxK [WP_022633385_1]

27. UDP-sugar hydrolase, EC 3.6.1.54
   H2O + UDP-2,3-bis(3-hydroxytetradecanoyl)glucosamine => 2 H+ + 2,3-Bis(3-hydroxytetradecanoyl)-beta-D-glucosaminyl 1-phosphate + UMP  (cytosol)
   Genes: ushA [WP_022632593_1] or lpxH [WP_022634350_1]

28. Endotoxin Synthesis (myristoyl transferase), EC 2.3.1.243
   KDO(2)-lipid IV(A) with laurate + Myristoyl-ACP (n-C14:0ACP) => Acyl carrier protein + KDO(2)-lipid (A)  (cytosol)
   Genes: lpxM [WP_022633438_1]

29. Heptosyltransferase I (LPS core synthesis), EC 2.4
   ADP-L-glycero-D-manno-heptose + KDO(2)-lipid (A) => ADP + H+ + Heptosyl-kdo2-lipidA  (cytosol)
   Genes: rfaC [WP_022631698_1]

30. Heptosyltransferase II (LPS core synthesis), EC 2
   ADP-L-glycero-D-manno-heptose + Heptosyl-kdo2-lipidA => ADP + H+ + Heptosyl-heptosyl-kdo2-lipidA  (cytosol)
   Genes: rfaF [WP_022631699_1]

31. LPS heptose kinase I (LPS core synthesis)
   ATP + Heptosyl-heptosyl-kdo2-lipidA => ADP + H+ + Phospho-heptosyl-heptosyl-kdo2-lipidA  (cytosol)

32. Heptosyltransferase III (LPS core synthesis)
   ADP-L-glycero-D-manno-heptose + Phospho-heptosyl-heptosyl-kdo2-lipidA => ADP + H+ + Heptosyl-phospho-heptosyl-heptosyl-kdo2-lipidA  (cytosol)
   Genes: rfaQ [WP_022631697_1]

33. LPS heptose kinase II (LPS core synthesis)
   ATP + Heptosyl-phospho-heptosyl-heptosyl-kdo2-lipidA => ADP + H+ + Phospho-heptosyl-phospho-heptosyl-heptosyl-kdo2-lipidA  (cytosol)

34. 3-deoxy-D-manno-octulosonic acid transferase III (LPS core biosynthesis)
   CMP-3-deoxy-D-manno-octulosonate + Phospho-heptosyl-phospho-heptosyl-heptosyl-kdo2-lipidA => CMP + H+ + Kdo-phospho-heptosyl-phospho-heptosyl-heptosyl-kdo2-lipidA  (cytosol)

35. Rhamnosyltransferase I (LPS core biosynthesis)
   DTDP-L-rhamnose + Kdo-phospho-heptosyl-phospho-heptosyl-heptosyl-kdo2-lipidA => DTDP + H+ + Inner core oligosaccharide lipid A (E coli)  (cytosol)

36. Glucosyltransferase I (LPS core synthesis)
   Inner core oligosaccharide lipid A (E coli) + UDPglucose => Glucosyl-inner core oligosaccharide lipid A + H+ + UDP  (cytosol)
   Genes: A4U42_RS09920 [WP_022631696_1]

37. Galactosyltransferase I (LPS core synthesis)
   Glucosyl-inner core oligosaccharide lipid A + UDPglucose => Galactosyl-glucosyl-inner core oligosaccharide lipid A + H+ + UDP  (cytosol)

38. Glucosyltransferase II (LPS core synthesis)
   Galactosyl-glucosyl-inner core oligosaccharide lipid A + UDPglucose => Glucosyl-galactosyl-glucosyl-inner core oligosaccharide lipid A + H+ + UDP  (cytosol)

39. Glucosyltransferase III (LPS core synthesis)
   Glucosyl-galactosyl-glucosyl-inner core oligosaccharide lipid A + UDPglucose => Glucosyl-glucosyl-galactosyl-glucosyl-inner core oligosaccharide lipid A + H+ + UDP  (cytosol)

40. Heptosyltransferase IV (LPS core synthesis), EC 2.4.1.56
   ADP-L-glycero-D-manno-heptose + Glucosyl-glucosyl-galactosyl-glucosyl-inner core oligosaccharide lipid A => ADP + Core oligosaccharide lipid A + H+  (cytosol)

41. Core oligosaccharide lipid A transport via ABC system (periplasm)
   ATP [cytosol] + Core oligosaccharide lipid A [cytosol] + H2O [cytosol] => ADP [cytosol] + H+ [cytosol] + Phosphate [cytosol] + Core oligosaccharide lipid A [periplasm]
   Genes: msbA [WP_022633384_1]

42. Core oligosaccharide lipid A transport via ABC system (periplasm to extracellular)
   ATP [cytosol] + H2O [cytosol] + Core oligosaccharide lipid A [periplasm] => ADP [cytosol] + H+ [cytosol] + Phosphate [cytosol] + Core oligosaccharide lipid A [extracellular space]
   Genes: lptC [WP_013316009_1] and lptB [WP_022631820_1] and lptA [WP_022631821_1] and lptF [WP_022631914_1] and lptG [WP_022631915_1]

43. Core oligosaccharide lipid A:hexadecanoate transferase (n-C16:0) (extracellular membrane)
   Core oligosaccharide lipid A + H+ + Hexadecanoate (n-C16:0) => H2O + Hepta-acylated core oligosaccharide lipid A (E. coli)  (extracellular space)
   Genes: pagP [WP_023638044_1]

44. Lipid A transport via ABC system (periplasm)
   ATP [cytosol] + H2O [cytosol] + KDO(2)-lipid (A) [cytosol] => ADP [cytosol] + H+ [cytosol] + Phosphate [cytosol] + KDO(2)-lipid (A) [periplasm]
   Genes: A4U42_RS14575 [WP_022632568_1] or msbA [WP_022633384_1]

45. Lipid A transport via ABC system (periplasm to extracellular)
   ATP [cytosol] + H2O [cytosol] + KDO(2)-lipid (A) [periplasm] => ADP [cytosol] + H+ [cytosol] + Phosphate [cytosol] + KDO(2)-lipid (A) [extracellular space]
   Genes: lptC [WP_013316009_1] and lptB [WP_022631820_1] and lptA [WP_022631821_1] and lptF [WP_022631914_1] and lptG [WP_022631915_1]

46. Lipid A:hexadecanoate transferase (n-C16:0) (extracellular membrane)
   H+ + Hexadecanoate (n-C16:0) + KDO(2)-lipid (A) => H2O + Hepta-acylated KDO(2)-lipid (A)  (extracellular space)
   Genes: pagP [WP_023638044_1]

47. Phosphoethanolamine transferase (c-C16:1)
   KDO(2)-lipid (A) + Phosphatidylethanolamine (dihexadec-9enoyl, n-C16:1) => 1,2-Diacyl-sn-glycerol (dihexadec-9-enoyl, n-C16:1) + Phosphoethanolamine KDO(2)-lipid (A)  (periplasm)
   Genes: eptB [WP_022635435_1]

48. Phosphoethanolamine lipid A transport via ABC system (periplasm to extracellular)
   ATP [cytosol] + H2O [cytosol] + Phosphoethanolamine KDO(2)-lipid (A) [periplasm] => ADP [cytosol] + H+ [cytosol] + Phosphate [cytosol] + Phosphoethanolamine KDO(2)-lipid (A) [extracellular space]
   Genes: lptC [WP_013316009_1] and lptB [WP_022631820_1] and lptA [WP_022631821_1] and lptF [WP_022631914_1] and lptG [WP_022631915_1]

49. Phosphoethanolamine transferase (c-C16:1)
   KDO(2)-lipid (A) + Phosphatidylethanolamine (dioctadec-11-enoyl, n-C18:1) => 1,2-Diacyl-sn-glycerol (dioctadec-11-enoyl, n-C18:1) + Phosphoethanolamine KDO(2)-lipid (A)  (periplasm)
   Genes: eptB [WP_022635435_1]

50. Endotoxin Synthesis (palmitoleoyl ACP)
   Cis-hexadec-9-enoyl-[acyl-carrier protein] (n-C16:1) + KDO(2)-lipid IV(A) => Acyl carrier protein + KDO(2)-lipid IV(A) with palmitoleoyl  (cytosol)
   Genes: WP_023637604.1

51. Endotoxin Synthesis (myristoyl transferase)
   KDO(2)-lipid IV(A) with palmitoleoyl + Myristoyl-ACP (n-C14:0ACP) => Acyl carrier protein + Cold adapted KDO(2)-lipid (A)  (cytosol)
   Genes: lpxM [WP_022633438_1]

52. Lipid (cold) A transport via ABC system (periplasm)
   ATP [cytosol] + H2O [cytosol] + Cold adapted KDO(2)-lipid (A) [cytosol] => ADP [cytosol] + H+ [cytosol] + Phosphate [cytosol] + Cold adapted KDO(2)-lipid (A) [periplasm]
   Genes: msbA [WP_022633384_1]

53. Cold lipid A transport via ABC system (periplasm to extracellular)
   ATP [cytosol] + H2O [cytosol] + Cold adapted KDO(2)-lipid (A) [periplasm] => ADP [cytosol] + H+ [cytosol] + Phosphate [cytosol] + Cold adapted KDO(2)-lipid (A) [extracellular space]
   Genes: lptC [WP_013316009_1] and lptB [WP_022631820_1] and lptA [WP_022631821_1] and lptF [WP_022631914_1] and lptG [WP_022631915_1]

54. Sedoheptulose 7-phosphate isomerase, EC 5.3.1.28
   Sedoheptulose 7-phosphate => D-Glycero-D-manno-heptose 7-phosphate  (cytosol)
   Genes: diaA [WP_013316039_1] or A4U42_RS19065 [WP_022633442_1] or lpcA [WP_022634611_1]

55. D-glycero-D-manno-heptose 7-phosphate kinase
   ATP + D-Glycero-D-manno-heptose 7-phosphate => ADP + D-Glycero-D-manno-heptose 1,7-bisphosphate + H+  (cytosol)
   Genes: hldE [WP_022634701_1]

56. D-glycero-D-manno-heptose 1,7-bisphosphate phosphatase
   D-Glycero-D-manno-heptose 1,7-bisphosphate + H2O => D-Glycero-D-manno-heptose 1-phosphate + Phosphate  (cytosol)
   Genes: gmhB [WP_022634652_1]

57. D-glycero-D-manno-hepose 1-phosphate adenyltransferase, EC 2.7.7.70
   ATP + D-Glycero-D-manno-heptose 1-phosphate + H+ => ADP-D-glycero-D-manno-heptose + Diphosphate  (cytosol)
   Genes: hldE [WP_022634701_1]

58. ADP-D-glycero-D-manno-heptose epimerase, EC 5.1.3.20
   ADP-D-glycero-D-manno-heptose => ADP-L-glycero-D-manno-heptose  (cytosol)
   Genes: rfaD [WP_022631700_1]

59. UDP-glucuronate C-4'' decarboxylase, EC 1.1.1.305
   NAD+ + UDP-D-glucuronate => CO2 + NADH + UDP-4-keto-pyranose  (cytosol)
   Genes: arnA [WP_022635513_1]

60. UDP-4''-ketopentose:UDP-4-amino-4-deoxy-L-arabinose aminotransferase, EC 2.6.1.87
   L-Glutamate + UDP-4-keto-pyranose <=> 2-Oxoglutarate + Uridine 5''-diphospho-{beta}-4-deoxy-4-amino-L-arabinose  (cytosol)
   Genes: A4U42_RS01190 [WP_023637883_1] or arnB [WP_023638068_1]

61. UDP-L-Ara4N formyltransferase, EC 2.1.2.13
   10-Formyltetrahydrofolate + Uridine 5''-diphospho-{beta}-4-deoxy-4-amino-L-arabinose => H+ + 5,6,7,8-Tetrahydrofolate + Uridine 5''-diphospho-{beta}-4-deoxy-4-formamido-L-arabinose  (cytosol)
   Genes: arnA [WP_022635513_1]

Genes: lptC, lptB, lptA, lptF, lptG, rfaD, msbA, A4U42_RS18150, wzyE, wzzE, wzxE, A4U42_RS01075, lpxM, WP_023637604.1, A4U42_RS09920, hldE, gmhB, rfaC, rfaF, rfaQ, kdsB, kdsC, kdsA, arnT, A4U42_RS14575, pagP, lpxB, waaA, eptB, diaA, A4U42_RS19065, lpcA, lpxK, lpxD, lpxA, acpP, arnA, A4U42_RS01190, arnB, lpxC, arnE, arnF, arnD, arnC, ushA, lpxH